PpGpp biosynthesis in Lancefieldella parvula DSM 20469

Class: Purine metabolism. Proteins placed by automatic annotation (unreviewed entries).

Sub-pathway: ppGpp from GTP
Step 1 of 2: GTP diphosphokinase (EC 2.7.6.5). Genes: Apar_0520 (C8WA13)
  GTP + ATP = guanosine 3'-diphosphate 5'-triphosphate + AMP [RHEA:22088]
